Organism: Oryza sativa Japonica Group
Source: MapMan bin assignment (MapMan store resource 541)

Genes assigned to this bin (1):
- LOC9266341 (protein SUPPRESSOR OF QUENCHING 1, chloroplastic)

MapMan bin: Photosynthesis > photophosphorylation > photosystem II > photosynthetic acclimation > non-photochemical quenching (NPQ) > qH-type antenna quenching > regulatory protein (SOQ1)
Identifier: 1.1.1.5.3.2.2
Parent bin: Photosynthesis > photophosphorylation > photosystem II > photosynthetic acclimation > non-photochemical quenching (NPQ) > qH-type antenna quenching
